# glysoja_041568 targets

Organism: Glycine soja
Source: PlantRegMap
Method: promoter scan with the factor's binding motif, no further support

Genes with the motif in their promoter (741):
glysoja_000002, glysoja_000018, glysoja_000025, glysoja_000054, glysoja_000178, glysoja_000194, glysoja_000244, glysoja_000366, glysoja_000379, glysoja_000380, glysoja_000408, glysoja_000417, glysoja_000423, glysoja_000443, glysoja_000446, glysoja_000611, glysoja_000619, glysoja_000791, glysoja_000867, glysoja_000903, glysoja_001006, glysoja_001094, glysoja_001135, glysoja_001147, glysoja_001183,
glysoja_001328, glysoja_001533, glysoja_001622, glysoja_001709, glysoja_001855, glysoja_001896, glysoja_001905, glysoja_001917, glysoja_001967, glysoja_001996, glysoja_002062, glysoja_002074, glysoja_002151, glysoja_002350, glysoja_002412, glysoja_002436, glysoja_002449, glysoja_002593, glysoja_002847, glysoja_002949, glysoja_003070, glysoja_003140, glysoja_003219, glysoja_003244, glysoja_003549,
glysoja_003590, glysoja_003791, glysoja_003792, glysoja_003847, glysoja_003860, glysoja_003877, glysoja_003885, glysoja_003942, glysoja_004081, glysoja_004097, glysoja_004130, glysoja_004299, glysoja_004316, glysoja_004366, glysoja_004368, glysoja_004420, glysoja_004500, glysoja_004611, glysoja_004612, glysoja_004621, glysoja_004647, glysoja_004731, glysoja_004967, glysoja_004969, glysoja_005224,
glysoja_005269, glysoja_005287, glysoja_005338, glysoja_005420, glysoja_005457, glysoja_005516, glysoja_005538, glysoja_005542, glysoja_005569, glysoja_005585, glysoja_005705, glysoja_005712, glysoja_005726, glysoja_005783, glysoja_005785, glysoja_005940, glysoja_005980, glysoja_006087, glysoja_006244, glysoja_006291, glysoja_006303, glysoja_006348, glysoja_006413, glysoja_006433, glysoja_006481,
glysoja_006508, glysoja_006519, glysoja_006687, glysoja_006712, glysoja_006720, glysoja_006802, glysoja_006880, glysoja_006928, glysoja_006948, glysoja_006966, glysoja_007081, glysoja_007097, glysoja_007326, glysoja_007335, glysoja_007352, glysoja_007401, glysoja_007505, glysoja_007551, glysoja_007592, glysoja_007714, glysoja_007774, glysoja_007781, glysoja_007841, glysoja_007853, glysoja_007991,
glysoja_008071, glysoja_008097, glysoja_008102, glysoja_008144, glysoja_008149, glysoja_008162, glysoja_008284, glysoja_008299, glysoja_008365, glysoja_008714, glysoja_008744, glysoja_008772, glysoja_008884, glysoja_009025, glysoja_009034, glysoja_009047, glysoja_009094, glysoja_009106, glysoja_009112, glysoja_009189, glysoja_009422, glysoja_009487, glysoja_009530, glysoja_009539, glysoja_009557,
glysoja_009559, glysoja_009560, glysoja_009568, glysoja_009650, glysoja_009681, glysoja_009765, glysoja_009806, glysoja_009936, glysoja_009954, glysoja_009974, glysoja_010181, glysoja_010220, glysoja_010365, glysoja_010378, glysoja_010379, glysoja_010386, glysoja_010392, glysoja_010469, glysoja_010470, glysoja_010527, glysoja_010529, glysoja_010550, glysoja_010692, glysoja_010722, glysoja_010929,
glysoja_011194, glysoja_011317, glysoja_011318, glysoja_011327, glysoja_011370, glysoja_011383, glysoja_011540, glysoja_011591, glysoja_011622, glysoja_011645, glysoja_011687, glysoja_011714, glysoja_011720, glysoja_011732, glysoja_011784, glysoja_011885, glysoja_011908, glysoja_011973, glysoja_012098, glysoja_012159, glysoja_012169, glysoja_012237, glysoja_012286, glysoja_012348, glysoja_012572,
glysoja_012678, glysoja_012825, glysoja_012860, glysoja_012864, glysoja_012919, glysoja_012973, glysoja_013003, glysoja_013056, glysoja_013060, glysoja_013087, glysoja_013143, glysoja_013155, glysoja_013301, glysoja_013416, glysoja_013722, glysoja_013835, glysoja_013898, glysoja_013912, glysoja_013951, glysoja_013955, glysoja_013990, glysoja_014025, glysoja_014044, glysoja_014170, glysoja_014226,
glysoja_014266, glysoja_014316, glysoja_014334, glysoja_014606, glysoja_014784, glysoja_014925, glysoja_014967, glysoja_015192, glysoja_015213, glysoja_015216, glysoja_015255, glysoja_015370, glysoja_015476, glysoja_015670, glysoja_015766, glysoja_015799, glysoja_015978, glysoja_015997, glysoja_015998, glysoja_016137, glysoja_016139, glysoja_016343, glysoja_016364, glysoja_016488, glysoja_016666,
glysoja_016702, glysoja_016925, glysoja_017074, glysoja_017091, glysoja_017114, glysoja_017207, glysoja_017241, glysoja_017270, glysoja_017422, glysoja_017448, glysoja_017455, glysoja_017503, glysoja_017568, glysoja_017640, glysoja_017789, glysoja_017795, glysoja_017809, glysoja_017976, glysoja_018030, glysoja_018164, glysoja_018225, glysoja_018245, glysoja_018318, glysoja_018373, glysoja_018379,
glysoja_018533, glysoja_018731, glysoja_018733, glysoja_018857, glysoja_018885, glysoja_018932, glysoja_019032, glysoja_019092, glysoja_019097, glysoja_019193, glysoja_019265, glysoja_019276, glysoja_019355, glysoja_019478, glysoja_019494, glysoja_019650, glysoja_019662, glysoja_019700, glysoja_019704, glysoja_019710, glysoja_019785, glysoja_019855, glysoja_019958, glysoja_019960, glysoja_020066,
glysoja_020162, glysoja_020184, glysoja_020240, glysoja_020248, glysoja_020336, glysoja_020381, glysoja_020620, glysoja_020634, glysoja_020638, glysoja_020745, glysoja_020862, glysoja_020892, glysoja_020921, glysoja_021023, glysoja_021089, glysoja_021221, glysoja_021529, glysoja_021563, glysoja_021746, glysoja_021794, glysoja_021879, glysoja_022028, glysoja_022029, glysoja_022078, glysoja_022184,
glysoja_022250, glysoja_022262, glysoja_022263, glysoja_022419, glysoja_022459, glysoja_022632, glysoja_022676, glysoja_022688, glysoja_022689, glysoja_022696, glysoja_022719, glysoja_022814, glysoja_022851, glysoja_022856, glysoja_022952, glysoja_023079, glysoja_023085, glysoja_023147, glysoja_023232, glysoja_023374, glysoja_023399, glysoja_023411, glysoja_023426, glysoja_023452, glysoja_023608,
glysoja_023691, glysoja_023719, glysoja_023728, glysoja_023785, glysoja_023832, glysoja_024053, glysoja_024172, glysoja_024233, glysoja_024244, glysoja_024280, glysoja_024292, glysoja_024368, glysoja_024466, glysoja_024587, glysoja_024622, glysoja_024898, glysoja_025023, glysoja_025181, glysoja_025225, glysoja_025288, glysoja_025326, glysoja_025372, glysoja_025396, glysoja_025531, glysoja_025566,
glysoja_025711, glysoja_025778, glysoja_025832, glysoja_025896, glysoja_025924, glysoja_025985, glysoja_025990, glysoja_026029, glysoja_026053, glysoja_026172, glysoja_026183, glysoja_026322, glysoja_026414, glysoja_026439, glysoja_026471, glysoja_026536, glysoja_026561, glysoja_026596, glysoja_026603, glysoja_026675, glysoja_026789, glysoja_026828, glysoja_026902, glysoja_026905, glysoja_026907,
glysoja_027093, glysoja_027165, glysoja_027195, glysoja_027231, glysoja_027240, glysoja_027254, glysoja_027326, glysoja_027497, glysoja_027592, glysoja_027833, glysoja_027991, glysoja_028335, glysoja_028379, glysoja_028394, glysoja_028519, glysoja_028558, glysoja_028566, glysoja_028571, glysoja_028610, glysoja_028626, glysoja_028900, glysoja_029047, glysoja_029049, glysoja_029181, glysoja_029221,
glysoja_029238, glysoja_029264, glysoja_029310, glysoja_029317, glysoja_029347, glysoja_029367, glysoja_029448, glysoja_029532, glysoja_029553, glysoja_029587, glysoja_029677, glysoja_029714, glysoja_029727, glysoja_029766, glysoja_029893, glysoja_029925, glysoja_029986, glysoja_029990, glysoja_029992, glysoja_030004, glysoja_030119, glysoja_030212, glysoja_030266, glysoja_030297, glysoja_030368,
glysoja_030418, glysoja_030438, glysoja_030440, glysoja_030582, glysoja_030623, glysoja_030688, glysoja_030698, glysoja_030711, glysoja_030743, glysoja_030780, glysoja_030835, glysoja_030896, glysoja_030932, glysoja_031023, glysoja_031092, glysoja_031100, glysoja_031219, glysoja_031414, glysoja_031435, glysoja_031546, glysoja_031574, glysoja_031675, glysoja_031789, glysoja_031800, glysoja_031917,
glysoja_031959, glysoja_032006, glysoja_032065, glysoja_032114, glysoja_032186, glysoja_032243, glysoja_032284, glysoja_032385, glysoja_032610, glysoja_032768, glysoja_032795, glysoja_032980, glysoja_033004, glysoja_033027, glysoja_033030, glysoja_033095, glysoja_033130, glysoja_033186, glysoja_033268, glysoja_033336, glysoja_033360, glysoja_033529, glysoja_033598, glysoja_033695, glysoja_033815,
glysoja_033844, glysoja_033858, glysoja_033876, glysoja_033889, glysoja_033979, glysoja_034162, glysoja_034194, glysoja_034389, glysoja_034440, glysoja_034511, glysoja_034633, glysoja_034680, glysoja_034684, glysoja_034692, glysoja_034810, glysoja_034902, glysoja_035077, glysoja_035090, glysoja_035323, glysoja_035354, glysoja_035361, glysoja_035396, glysoja_035470, glysoja_035597, glysoja_035707,
glysoja_035710, glysoja_035751, glysoja_035805, glysoja_035956, glysoja_035981, glysoja_036016, glysoja_036077, glysoja_036134, glysoja_036175, glysoja_036182, glysoja_036255, glysoja_036269, glysoja_036366, glysoja_036444, glysoja_036548, glysoja_036703, glysoja_036805, glysoja_036810, glysoja_036949, glysoja_037039, glysoja_037104, glysoja_037258, glysoja_037332, glysoja_037347, glysoja_037466,
glysoja_037527, glysoja_037536, glysoja_037572, glysoja_037602, glysoja_037631, glysoja_037648, glysoja_037659, glysoja_037711, glysoja_037799, glysoja_037972, glysoja_038132, glysoja_038147, glysoja_038204, glysoja_038263, glysoja_038274, glysoja_038312, glysoja_038313, glysoja_038556, glysoja_038652, glysoja_038819, glysoja_038827, glysoja_038854, glysoja_038858, glysoja_038892, glysoja_038917,
glysoja_039153, glysoja_039463, glysoja_039574, glysoja_039585, glysoja_039642, glysoja_039852, glysoja_039868, glysoja_040133, glysoja_040198, glysoja_040242, glysoja_040248, glysoja_040312, glysoja_040318, glysoja_040464, glysoja_040607, glysoja_040612, glysoja_040836, glysoja_040850, glysoja_040860, glysoja_040889, glysoja_040934, glysoja_040935, glysoja_041032, glysoja_041053, glysoja_041065,
glysoja_041084, glysoja_041085, glysoja_041105, glysoja_041119, glysoja_041146, glysoja_041247, glysoja_041294, glysoja_041295, glysoja_041515, glysoja_041520, glysoja_041522, glysoja_041577, glysoja_041578, glysoja_041749, glysoja_041772, glysoja_041863, glysoja_041981, glysoja_042017, glysoja_042047, glysoja_042086, glysoja_042110, glysoja_042194, glysoja_042229, glysoja_042310, glysoja_042418,
glysoja_042436, glysoja_042448, glysoja_042497, glysoja_042540, glysoja_042574, glysoja_042699, glysoja_042751, glysoja_042804, glysoja_042929, glysoja_042998, glysoja_043024, glysoja_043030, glysoja_043159, glysoja_043326, glysoja_043414, glysoja_043493, glysoja_043502, glysoja_043515, glysoja_043560, glysoja_043645, glysoja_043704, glysoja_043718, glysoja_043777, glysoja_043785, glysoja_043920,
glysoja_043960, glysoja_043973, glysoja_044026, glysoja_044354, glysoja_044362, glysoja_044373, glysoja_044620, glysoja_044633, glysoja_044699, glysoja_044726, glysoja_044730, glysoja_044740, glysoja_044947, glysoja_045003, glysoja_045054, glysoja_045075, glysoja_045234, glysoja_045241, glysoja_045289, glysoja_045349, glysoja_045411, glysoja_045516, glysoja_045543, glysoja_045558, glysoja_045708,
glysoja_045724, glysoja_045735, glysoja_045852, glysoja_045949, glysoja_046115, glysoja_046192, glysoja_046234, glysoja_046330, glysoja_046406, glysoja_046407, glysoja_046463, glysoja_046495, glysoja_046553, glysoja_046555, glysoja_046623, glysoja_046735, glysoja_046821, glysoja_046833, glysoja_046877, glysoja_046917, glysoja_047010, glysoja_047240, glysoja_047314, glysoja_047315, glysoja_047400,
glysoja_047434, glysoja_047542, glysoja_047573, glysoja_047686, glysoja_047728, glysoja_047829, glysoja_047885, glysoja_047917, glysoja_047926, glysoja_048008, glysoja_048074, glysoja_048141, glysoja_048225, glysoja_048247, glysoja_048359, glysoja_048364, glysoja_048484, glysoja_048752, glysoja_048887, glysoja_048963, glysoja_048985, glysoja_049032, glysoja_049103, glysoja_049229, glysoja_049265,
glysoja_049285, glysoja_049286, glysoja_049321, glysoja_049380, glysoja_049472, glysoja_049591, glysoja_049651, glysoja_049736, glysoja_049752, glysoja_049755, glysoja_049783, glysoja_049870, glysoja_049942, glysoja_050263, glysoja_050310, glysoja_050371
